Adenosylcobalamin biosynthesis in Streptomyces tateyamensis

Class: Cofactor biosynthesis. Proteins placed by automatic annotation (unreviewed entries).

Sub-pathway: cob(II)yrinate a,c-diamide from precorrin-2 (aerobic route)
Step 9 of 10: hydrogenobyrinic acid a,c-diamide synthase (glutamine-hydrolyzing) (EC 6.3.5.9). Genes: cobB (C7C46_25400, A0A2V4MWL2)
  hydrogenobyrinate + 2 L-glutamine + 2 ATP + 2 H2O = hydrogenobyrinate a,c-diamide + 2 L-glutamate + 2 ADP + 2 phosphate + 2 H(+) [RHEA:12544]

Sub-pathway: cob(II)yrinate a,c-diamide from sirohydrochlorin (anaerobic route)
Step 6 of 10: cobalt-precorrin-5B (C(1))-methyltransferase (EC 2.1.1.195). Genes: cbiD (C7C46_25220, A0A2V4MWL3)
  Co-precorrin-5B + S-adenosyl-L-methionine = Co-precorrin-6A + S-adenosyl-L-homocysteine [RHEA:26285]

Sub-pathway: adenosylcobalamin from cob(II)yrinate a,c-diamide
Step 2 of 7: corrinoid adenosyltransferase (EC 2.5.1.17). Genes: C7C46_11240 (A0A2V4NNS9)
  2 cob(II)yrinate a,c diamide + reduced [electron-transfer flavoprotein] + 2 ATP = 2 adenosylcob(III)yrinate a,c-diamide + 2 triphosphate + oxidized [electron-transfer flavoprotein] + 3 H(+) [RHEA:11528]
  2 cob(II)alamin + reduced [electron-transfer flavoprotein] + 2 ATP = 2 adenosylcob(III)alamin + 2 triphosphate + oxidized [electron-transfer flavoprotein] + 3 H(+) [RHEA:28671]
Step 5 of 7: adenosylcobinamide-phosphate guanylyltransferase (EC 2.7.7.62); adenosylcobinamide kinase (EC 2.7.1.156). Genes: C7C46_25460 (A0A2V4NAD8)
  adenosylcob(III)inamide phosphate + GTP + H(+) = adenosylcob(III)inamide-GDP + diphosphate [RHEA:22712]
  adenosylcob(III)inamide + GTP = adenosylcob(III)inamide phosphate + GDP + H(+) [RHEA:15765]
  adenosylcob(III)inamide + ATP = adenosylcob(III)inamide phosphate + ADP + H(+) [RHEA:15769]
Step 7 of 7: adenosylcobinamide-GDP ribazoletransferase (EC 2.7.8.26). Genes: cobS (C7C46_25450, A0A2V4MWG7)
  alpha-ribazole 5'-phosphate + adenosylcob(III)inamide-GDP = adenosylcob(III)alamin 5'-phosphate + GMP + H(+) [RHEA:23560]
  alpha-ribazole + adenosylcob(III)inamide-GDP = adenosylcob(III)alamin + GMP + H(+) [RHEA:16049]

Not placed at a step:
Other members. Genes: cobH (C7C46_25200, A0A2V4MWL8), cobQ (C7C46_25385, A0A2V4N0A4), cobD (C7C46_25380, A0A2V4N397), C7C46_25235 (A0A2V4N3B7), C7C46_25215 (A0A2V4N7X8), C7C46_25205 (A0A2V4NAH9), cobM (C7C46_25230, A0A2V4NWB3), cbiE (C7C46_21220, A0A2V4P1Y7)
